Pathway: Biosynthesis of various plant secondary metabolites - Litorivicinus lipolyticus
KEGG pathway llp00999
Organism: Litorivicinus lipolyticus (Prokaryotes > Bacteria > other Gammaproteobacteria > Litorivicinus)
Projected from a reference pathway through KEGG orthologs, so not all of it need apply to this organism.
Class: Metabolism > Biosynthesis of other secondary metabolites

Reactions:
L-Methionine => S-Adenosyl-L-methionine. Orthophosphate + Diphosphate + S-Adenosyl-L-methionine <=> ATP + L-Methionine + H2O (R00177, EC 2.5.1.6). Catalysed by S-adenosylmethionine synthetase: GH975_01395.
cis-beta-D-Glucosyl-2-hydroxycinnamate => cis-2-Hydroxycinnamate. cis-beta-D-Glucosyl-2-hydroxycinnamate + H2O <=> cis-2-Hydroxycinnamate + D-Glucose (R04998, EC 3.2.1.21). Catalysed by beta-glucosidase: GH975_04060.
3-Dehydroshikimate => 3,5-Dehydroshikimate. 3-Dehydroshikimate + NADP+ <=> 3,5-Dehydroshikimate + NADPH + H+ (R12885, EC 1.1.1.25). Catalysed by shikimate dehydrogenase: aroE (GH975_00755).
